LPS lipid A biosynthesis in Bacteroides faecium

Class: Bacterial outer membrane biogenesis. Proteins placed by automatic annotation (unreviewed entries).

Member: UDP-3-O-(3-hydroxymyristoyl)glucosamine N-acyltransferase (EC 2.3.1.191). Genes: lpxD (BacF7301_10840, A0A6H0KMU8)
  a UDP-3-O-[(3R)-3-hydroxyacyl]-alpha-D-glucosamine + a (3R)-hydroxyacyl-[ACP] = a UDP-2-N,3-O-bis[(3R)-3-hydroxyacyl]-alpha-D-glucosamine + holo-[ACP] + H(+) [RHEA:53836]
